IMP biosynthesis via de novo pathway in Chlorobaculum tepidum TLS

Class: Purine metabolism. Proteins placed by automatic annotation (unreviewed entries).

Sub-pathway: N(1)-(5-phospho-D-ribosyl)glycinamide from 5-phospho-alpha-D-ribose 1-diphosphate
Step 1 of 2: amidophosphoribosyltransferase (EC 2.4.2.14). Genes: purF (CT0313, Q8KFL3)
  5-phospho-beta-D-ribosylamine + L-glutamate + diphosphate = 5-phospho-alpha-D-ribose 1-diphosphate + L-glutamine + H2O [RHEA:14905]

Sub-pathway: N(2)-formyl-N(1)-(5-phospho-D-ribosyl)glycinamide from N(1)-(5-phospho-D-ribosyl)glycinamide (10-formyl THF route)
Step 1 of 1: phosphoribosylglycinamide formyltransferase 1 (EC 2.1.2.2). Genes: purN (CT0319, Q8KFK7)
  N(1)-(5-phospho-beta-D-ribosyl)glycinamide + (6R)-10-formyltetrahydrofolate = N(2)-formyl-N(1)-(5-phospho-beta-D-ribosyl)glycinamide + (6S)-5,6,7,8-tetrahydrofolate + H(+) [RHEA:15053]

Sub-pathway: 5-amino-1-(5-phospho-D-ribosyl)imidazole from N(2)-formyl-N(1)-(5-phospho-D-ribosyl)glycinamide
Step 1 of 2: phosphoribosylformylglycinamidine synthase (EC 6.3.5.3). Genes: purS (CT1339, Q8KCS4)
  N(2)-formyl-N(1)-(5-phospho-beta-D-ribosyl)glycinamide + L-glutamine + ATP + H2O = 2-formamido-N(1)-(5-O-phospho-beta-D-ribosyl)acetamidine + L-glutamate + ADP + phosphate + H(+) [RHEA:17129]
Step 2 of 2: phosphoribosylformylglycinamidine cyclo-ligase (EC 6.3.3.1). Genes: purM (CT0094, Q8KG74)
  2-formamido-N(1)-(5-O-phospho-beta-D-ribosyl)acetamidine + ATP = 5-amino-1-(5-phospho-beta-D-ribosyl)imidazole + ADP + phosphate + H(+) [RHEA:23032]

Sub-pathway: 5-amino-1-(5-phospho-D-ribosyl)imidazole-4-carboxylate from 5-amino-1-(5-phospho-D-ribosyl)imidazole (N5-CAIR route)
Step 2 of 2: 5-(carboxyamino)imidazole ribonucleotide mutase (EC 5.4.99.18). Genes: purE (CT0371, Q8KFF6)
  5-carboxyamino-1-(5-phospho-D-ribosyl)imidazole + H(+) = 5-amino-1-(5-phospho-D-ribosyl)imidazole-4-carboxylate [RHEA:13193]

Sub-pathway: 5-amino-1-(5-phospho-D-ribosyl)imidazole-4-carboxamide from 5-amino-1-(5-phospho-D-ribosyl)imidazole-4-carboxylate
Step 2 of 2: adenylosuccinate lyase (EC 4.3.2.2). Genes: purB (CT0989, Q8KDQ6)
  N(6)-(1,2-dicarboxyethyl)-AMP = fumarate + AMP [RHEA:16853]
  (2S)-2-[5-amino-1-(5-phospho-beta-D-ribosyl)imidazole-4-carboxamido]succinate = 5-amino-1-(5-phospho-beta-D-ribosyl)imidazole-4-carboxamide + fumarate [RHEA:23920]

Sub-pathway: formate from 10-formyl-5,6,7,8-tetrahydrofolate
Step 1 of 1: formyltetrahydrofolate deformylase (EC 3.5.1.10). Genes: purU (CT1825, Q8KBG2)
  (6R)-10-formyltetrahydrofolate + H2O = (6S)-5,6,7,8-tetrahydrofolate + formate + H(+) [RHEA:19833]
